Organism: Ordospora colligata OC4. Proteins placed by automatic annotation (unreviewed entries).

Sub-pathway: D-glyceraldehyde 3-phosphate and glycerone phosphate from D-glucose
Step 2 of 4: glucose-6-phosphate isomerase (EC 5.3.1.9). Genes: pgi (M896_011890, A0A0B2UMK9)
  alpha-D-glucose 6-phosphate = beta-D-fructose 6-phosphate [RHEA:11816]
Step 3 of 4: 6-phosphofructokinase (EC 2.7.1.11). Genes: M896_031050 (A0A0B2UL73)
  beta-D-fructose 6-phosphate + ATP = beta-D-fructose 1,6-bisphosphate + ADP + H(+) [RHEA:16109]

Sub-pathway: D-glyceraldehyde 3-phosphate from glycerone phosphate
Step 1 of 1: triose-phosphate isomerase (EC 5.3.1.1). Genes: M896_120090 (A0A0B2UID8)
  D-glyceraldehyde 3-phosphate = dihydroxyacetone phosphate [RHEA:18585]

Sub-pathway: pyruvate from D-glyceraldehyde 3-phosphate
Step 1 of 5: glyceraldehyde-3-phosphate dehydrogenase (phosphorylating) (EC 1.2.1.12); glyceraldehyde-3-phosphate dehydrogenase (NAD(P)(+)) (phosphorylating) (EC 1.2.1.59). Genes: M896_080770 (A0A0B2UJX3)
  D-glyceraldehyde 3-phosphate + phosphate + NAD(+) = (2R)-3-phospho-glyceroyl phosphate + NADH + H(+) [RHEA:10300]
Step 5 of 5: pyruvate kinase (EC 2.7.1.40). Genes: M896_100090 (A0A0B2UJ60)
  pyruvate + ATP = phosphoenolpyruvate + ADP + H(+) [RHEA:18157]

Not placed at a step:
Other members. Genes: M896_050990 (A0A0B2UF56), M896_051700 (A0A0B2UFE8), M896_010100 (A0A0B2UM71)

Pathway: glycolysis (carbohydrate degradation) in Ordospora colligata OC4.
